GAGE4
Organism: Homo sapiens
Evidence: text mining, prediction, high-throughput screens or automatic expansion of pathway diagrams; not curated as such by hand
Identifier: P0DSO3
Protein name: G antigen 4

Text-mined or predicted regulation:
- Transcription factors without a cited paper, each regulates transcription of GAGE4: EP300, FOSL2, FOXA1, FOXA2, GATA2, HDAC2, HEY1, HNF4A, HNF4G, JUND, RXRA, SP1, TAL1, TCF4, USF1 [ENCODE-distal]; MYB [RegNetwork, TRED, DoRothEA confidence D]

Intercellular roles and location: intracellular, transmembrane